One carbon pool by folate - Aureliella helgolandensis
KEGG pathway ahel00670
Organism: Aureliella helgolandensis (Prokaryotes > Bacteria > Planctomycetota > Aureliella)
Genes are placed on KEGG's reference pathway by orthology. The organism may not use every step.
Class: Metabolism > Metabolism of cofactors and vitamins

C1-unit interconversion, prokaryotes (module M00140, partly present):
Step 1: Tetrahydrofolate <=> 5,10-Methylenetetrahydrofolate. 5,10-Methylenetetrahydrofolate + Glycine + H2O <=> Tetrahydrofolate + L-Serine (R00945, EC 2.1.2.1). Catalysed by glycine hydroxymethyltransferase: glyA (Q31a_00290).
Step 2: 5,10-Methylenetetrahydrofolate <=> 5,10-Methenyltetrahydrofolate. 5,10-Methylenetetrahydrofolate + NADP+ <=> 5,10-Methenyltetrahydrofolate + NADPH (R01220, EC 1.5.1.5). Catalysed by methylenetetrahydrofolate/methylenetetrahydromethanopterin dehydrogenase (NADP+): mtdA (Q31a_40210); methylenetetrahydrofolate dehydrogenase (NADP+) / methenyltetrahydrofolate cyclohydrolase: folD (Q31a_25530).
Step 3: 5,10-Methenyltetrahydrofolate <=> 10-Formyltetrahydrofolate. 5,10-Methenyltetrahydrofolate + H2O <=> 10-Formyltetrahydrofolate + H+ (R01655, EC 3.5.4.9). Catalysed by methylenetetrahydrofolate dehydrogenase (NADP+) / methenyltetrahydrofolate cyclohydrolase: folD.
Step 4: 10-Formyltetrahydrofolate <=> Tetrahydrofolate. Reaction R00943. No gene is listed for this step.

Further reactions:
5-Methyltetrahydrofolate <=> Tetrahydrofolate. 5-Methyltetrahydrofolate + L-Homocysteine <=> Tetrahydrofolate + L-Methionine (R00946, EC 2.1.1.13). Catalysed by 5-methyltetrahydrofolate--homocysteine methyltransferase: metH (Q31a_58970).
Tetrahydrofolate <=> 5,10-Methylenetetrahydrofolate. [Protein]-S8-aminomethyldihydrolipoyllysine + Tetrahydrofolate <=> Dihydrolipoylprotein + 5,10-Methylenetetrahydrofolate + Ammonia (R04125, EC 2.1.2.10). Catalysed by glycine cleavage system T protein (aminomethyltransferase): gcvT (Q31a_55640).
5,10-Methylenetetrahydrofolate <=> Dihydrofolate. dUMP + 5,10-Methylenetetrahydrofolate <=> Dihydrofolate + dTMP (R02101, EC 2.1.1.45). Catalysed by thymidylate synthase: thyA2 (Q31a_32310).
Dihydrofolate <=> Tetrahydrofolate. Tetrahydrofolate + NAD+ <=> Dihydrofolate + NADH + H+ (R00936, EC 1.5.1.3). Catalysed by dihydrofolate reductase: dfrA_1 (Q31a_27830), dfrA_2 (Q31a_32320).
Dihydrofolate <=> Tetrahydrofolate. Tetrahydrofolate + NADP+ <=> Dihydrofolate + NADPH + H+ (R00939, EC 1.5.1.3). Catalysed by dihydrofolate reductase: dfrA_1, dfrA_2.
5,10-Methylenetetrahydrofolate => 5-Methyltetrahydrofolate. 5-Methyltetrahydrofolate + NAD+ <=> 5,10-Methylenetetrahydrofolate + NADH + H+ (R07168, EC 1.5.1.54). Catalysed by methylenetetrahydrofolate reductase (NADH): metF (Q31a_13400).
5,10-Methenyltetrahydrofolate => Folinic acid. Folinic acid <=> 5,10-Methenyltetrahydrofolate + H2O (R02300, EC 2.1.2.10). Catalysed by glycine cleavage system T protein (aminomethyltransferase): gcvT.
Folinic acid => 5,10-Methenyltetrahydrofolate. ATP + Folinic acid + H+ <=> ADP + Orthophosphate + 5,10-Methenyltetrahydrofolate (R02301, EC 6.3.3.2). Catalysed by 5-formyltetrahydrofolate cyclo-ligase: Q31a_36650.
5,10-Methenyltetrahydrofolate => Tetrahydrofolate. 5'-Phosphoribosylglycinamide + 5,10-Methenyltetrahydrofolate + H2O <=> 5'-Phosphoribosyl-N-formylglycinamide + Tetrahydrofolate (R04326, EC 2.1.2.2). Catalysed by phosphoribosylglycinamide formyltransferase 1: purN (Q31a_03100).
10-Formyltetrahydrofolate => Tetrahydrofolate. 10-Formyltetrahydrofolate + H2O <=> Formate + Tetrahydrofolate (R00944, EC 3.5.1.10). Catalysed by formyltetrahydrofolate deformylase: purU (Q31a_34720).
10-Formyltetrahydrofolate => Tetrahydrofolate. L-Methionyl-tRNA + 10-Formyltetrahydrofolate <=> Tetrahydrofolate + N-Formylmethionyl-tRNA (R03940, EC 2.1.2.9). Catalysed by methionyl-tRNA formyltransferase: fmt (Q31a_37590).
10-Formyltetrahydrofolate <=> Tetrahydrofolate. 10-Formyltetrahydrofolate + 5'-Phosphoribosylglycinamide <=> Tetrahydrofolate + 5'-Phosphoribosyl-N-formylglycinamide (R04325, EC 2.1.2.2). Catalysed by phosphoribosylglycinamide formyltransferase 1: purN.
10-Formyltetrahydrofolate <=> Tetrahydrofolate. 10-Formyltetrahydrofolate + 1-(5'-Phosphoribosyl)-5-amino-4-imidazolecarboxamide <=> Tetrahydrofolate + 1-(5'-Phosphoribosyl)-5-formamido-4-imidazolecarboxamide (R04560, EC 2.1.2.3). Catalysed by phosphoribosylaminoimidazolecarboxamide formyltransferase / IMP cyclohydrolase: purH (Q31a_21930).
Folate => Tetrahydrofolate. Tetrahydrofolate + 2 NAD+ <=> Folate + 2 NADH + 2 H+ (R00937, EC 1.5.1.3). Catalysed by dihydrofolate reductase: dfrA_1, dfrA_2.
Folate => Tetrahydrofolate. Tetrahydrofolate + 2 NADP+ <=> Folate + 2 NADPH + 2 H+ (R00940, EC 1.5.1.3). Catalysed by dihydrofolate reductase: dfrA_1, dfrA_2.
Folate <=> Dihydrofolate. Dihydrofolate + NAD+ <=> Folate + NADH + H+ (R02235, EC 1.5.1.3). Catalysed by dihydrofolate reductase: dfrA_1, dfrA_2.
Folate <=> Dihydrofolate. Dihydrofolate + NADP+ <=> Folate + NADPH + H+ (R02236, EC 1.5.1.3). Catalysed by dihydrofolate reductase: dfrA_1, dfrA_2.

Modules complete in this genome:
Glycine cleavage system (M00621)
